Protein biosynthesis > translation elongation > eEF5 poly-P/G elongation factor activity > regulatory eEF5 hypusination > deoxyhypusine hydroxylase
Cucumis sativus, MapMan bin assignment (MapMan store resource 536)

Identifier: 17.4.3.2.2
Parent bin: Protein biosynthesis > translation elongation > eEF5 poly-P/G elongation factor activity > regulatory eEF5 hypusination

Genes assigned to this bin (1):
- csav3_7g026990
